L-isoleucine biosynthesis in Tilletia indica

Class: Amino-acid biosynthesis. Proteins placed by automatic annotation (unreviewed entries).

Sub-pathway: 2-oxobutanoate from L-threonine
Step 1 of 1: threonine ammonia-lyase (EC 4.3.1.19). Genes: A4X13_0g3538 (A0A177TTN6)
  L-threonine = 2-oxobutanoate + NH4(+) [RHEA:22108]

Sub-pathway: L-isoleucine from 2-oxobutanoate
Step 1 of 4: acetolactate synthase (EC 2.2.1.6). Genes: A4X13_0g4585 (A0A177TGP5)
  2 pyruvate + H(+) = (2S)-2-acetolactate + CO2 [RHEA:25249]
Step 2 of 4: ketol-acid reductoisomerase (NADP(+)) (EC 1.1.1.86); ketol-acid reductoisomerase [NAD(P)(+)] (EC 1.1.1.383). Genes: A4X13_0g3510 (A0A177TMV4)
  (2R)-2,3-dihydroxy-3-methylbutanoate + NADP(+) = (2S)-2-acetolactate + NADPH + H(+) [RHEA:22068]
  (2R,3R)-2,3-dihydroxy-3-methylpentanoate + NADP(+) = (S)-2-ethyl-2-hydroxy-3-oxobutanoate + NADPH + H(+) [RHEA:13493]
Step 3 of 4: dihydroxy-acid dehydratase (EC 4.2.1.9). Genes: A4X13_0g14 (A0A177TM00)
  (2R)-2,3-dihydroxy-3-methylbutanoate = 3-methyl-2-oxobutanoate + H2O [RHEA:24809]
  (2R,3R)-2,3-dihydroxy-3-methylpentanoate = (S)-3-methyl-2-oxopentanoate + H2O [RHEA:27694]

Not placed at a step:
Other members. Genes: A4X13_0g4114 (A0A177TCE6)
